One subsystem of 16bestgem Dictyota dichotoma MALE, a genome-scale metabolic model of Dictyota dichotoma: 7 reactions and 311 genes.

1. RXN-15556
   an [E1 ubiquitin-activating enzyme]-S-ubiquitinyl-L-cysteine + an [E2 ubiquitin-conjugating enzyme]-L-cysteine -> an [E1 ubiquitin-activating enzyme]-L-cysteine + an [E2 ubiquitin-conjugating enzyme]-S-ubiquitinyl-L-cysteine  (cytosol)
   Genes: (D_dichotoma_M_contig1047_470_1) or (D_dichotoma_M_contig26_8949_1) or (D_dichotoma_M_contig195_6010_1) or (D_dichotoma_M_contig870_19473_1) or (D_dichotoma_M_contig1232_1844_1) or (D_dichotoma_M_contig912_19871_1) or (D_dichotoma_M_contig1097_827_1) or (D_dichotoma_M_contig1281_2147_1) or (D_dichotoma_M_contig76_18440_1) or (D_dichotoma_M_contig194_5978_1) or (D_dichotoma_M_contig1078_676_1) or (D_dichotoma_M_contig256_8806_1) or (D_dichotoma_M_contig836_19171_1) or (D_dichotoma_M_contig1588_4073_1) or (D_dichotoma_M_contig796_18778_1) or (D_dichotoma_M_contig334_11449_1) or (D_dichotoma_M_contig4554_14407_1) or (D_dichotoma_M_contig390_12901_1) or (D_dichotoma_M_contig486_14995_1) or (D_dichotoma_M_contig331_11384_1) or (D_dichotoma_M_contig1128_1080_1) or (D_dichotoma_M_contig1963_6076_1) or (D_dichotoma_M_contig237_8066_1) or (D_dichotoma_M_contig1023_293_1 and D_dichotoma_M_contig487_15021_1) or (D_dichotoma_M_contig19_5746_1) or (D_dichotoma_M_contig2560_8810_1 and D_dichotoma_M_contig193_5919_1 and D_dichotoma_M_contig1288_2196_1) or (D_dichotoma_M_contig870_19475_1 and D_dichotoma_M_contig870_19473_1) or (D_dichotoma_M_contig1128_1080_1 and D_dichotoma_M_contig4554_14407_1) or (D_dichotoma_M_contig1926_5896_1) or (D_dichotoma_M_contig515_15572_1 and D_dichotoma_M_contig201_6376_1) or (D_dichotoma_M_contig939_20116_1 and D_dichotoma_M_contig359_12087_1) or (D_dichotoma_M_contig11_870_1) or (D_dichotoma_M_contig11_857_1) or (D_dichotoma_M_contig1811_5363_1) or (D_dichotoma_M_contig1047_470_1 and D_dichotoma_M_contig390_12901_1) or (D_dichotoma_M_contig323_11148_1) or (D_dichotoma_M_contig130_2336_1) or (D_dichotoma_M_contig1229_1811_1 and D_dichotoma_M_contig1073_649_1) or (D_dichotoma_M_contig710_18015_1) or (D_dichotoma_M_contig56_16342_1) or (D_dichotoma_M_contig870_19475_1) or (D_dichotoma_M_contig2229_7448_1) or (D_dichotoma_M_contig297_10258_1)

2. RXN-15559
   an [E2 ubiquitin-conjugating enzyme]-S-ubiquitinyl-L-cysteine + a [HECT-type E3 ubiquitin transferase]-L-cysteine -> an [E2 ubiquitin-conjugating enzyme]-L-cysteine + a [HECT-type E3 ubiquitin transferase]-S-ubiquitinyl-L-cysteine  (cytosol)
   Genes: (D_dichotoma_M_contig808_18921_1) or (D_dichotoma_M_contig630_17240_1) or (D_dichotoma_M_contig1926_5896_1) or (D_dichotoma_M_contig95_20221_1) or (D_dichotoma_M_contig95_20223_1) or (D_dichotoma_M_contig449_14237_1) or (D_dichotoma_M_contig191_5820_1) or (D_dichotoma_M_contig402_13212_1) or (D_dichotoma_M_contig654_17469_1) or (D_dichotoma_M_contig313_10829_1) or (D_dichotoma_M_contig13_2312_1) or (D_dichotoma_M_contig96_20300_1) or (D_dichotoma_M_contig100_93_1) or (D_dichotoma_M_contig515_15572_1) or (D_dichotoma_M_contig3142_10868_1) or (D_dichotoma_M_contig1906_5799_1) or (D_dichotoma_M_contig884_19604_1) or (D_dichotoma_M_contig911_19858_1) or (D_dichotoma_M_contig483_14949_1) or (D_dichotoma_M_contig323_11148_1) or (D_dichotoma_M_contig1070_635_1 and D_dichotoma_M_contig1070_636_1) or (D_dichotoma_M_contig2166_7176_1) or (D_dichotoma_M_contig1096_825_1) or (D_dichotoma_M_contig1421_3098_1) or (D_dichotoma_M_contig884_19604_1 and D_dichotoma_M_contig884_19605_1) or (D_dichotoma_M_contig439_14049_1 and D_dichotoma_M_contig439_14050_1) or (D_dichotoma_M_contig1421_3098_1 and D_dichotoma_M_contig1421_3097_1 and D_dichotoma_M_contig3092_10700_1 and D_dichotoma_M_contig1163_1354_1) or (D_dichotoma_M_contig341_11631_1) or (D_dichotoma_M_contig300_10423_1) or (D_dichotoma_M_contig1366_2728_1) or (D_dichotoma_M_contig515_15572_1 and D_dichotoma_M_contig201_6376_1) or (D_dichotoma_M_contig449_14238_1 and D_dichotoma_M_contig449_14239_1 and D_dichotoma_M_contig449_14237_1) or (D_dichotoma_M_contig166_4564_1) or (D_dichotoma_M_contig307_10619_1 and D_dichotoma_M_contig307_10617_1) or (D_dichotoma_M_contig1089_761_1) or (D_dichotoma_M_contig602_16905_1) or (D_dichotoma_M_contig884_19603_1) or (D_dichotoma_M_contig2979_10289_1) or (D_dichotoma_M_contig2522_8691_1) or (D_dichotoma_M_contig449_14239_1) or (D_dichotoma_M_contig201_6376_1) or (D_dichotoma_M_contig2208_7375_1) or (D_dichotoma_M_contig96_20300_1 and D_dichotoma_M_contig96_20299_1) or (D_dichotoma_M_contig246_8442_1) or (D_dichotoma_M_contig439_14050_1) or (D_dichotoma_M_contig94_20147_1) or (D_dichotoma_M_contig511_15513_1) or (D_dichotoma_M_contig569_16450_1) or (D_dichotoma_M_contig1005_138_1) or (D_dichotoma_M_contig2189_7268_1) or (D_dichotoma_M_contig2029_6461_1) or (D_dichotoma_M_contig1742_4999_1) or (D_dichotoma_M_contig100_93_1 and D_dichotoma_M_contig328_11289_1) or (D_dichotoma_M_contig1421_3098_1 and D_dichotoma_M_contig1421_3097_1 and D_dichotoma_M_contig1163_1354_1) or (D_dichotoma_M_contig630_17239_1 and D_dichotoma_M_contig630_17240_1) or (D_dichotoma_M_contig53_15829_1) or (D_dichotoma_M_contig654_17473_1) or (D_dichotoma_M_contig166_4567_1) or (D_dichotoma_M_contig1421_3098_1 and D_dichotoma_M_contig1421_3097_1) or (D_dichotoma_M_contig1421_3101_1) or (D_dichotoma_M_contig149_3504_1) or (D_dichotoma_M_contig70_17895_1 and D_dichotoma_M_contig70_17896_1) or (D_dichotoma_M_contig569_16450_1 and D_dichotoma_M_contig2259_7566_1) or (D_dichotoma_M_contig453_14356_1) or (D_dichotoma_M_contig1229_1811_1 and D_dichotoma_M_contig1073_649_1) or (D_dichotoma_M_contig1250_1957_1) or (D_dichotoma_M_contig2116_6937_1) or (D_dichotoma_M_contig912_19870_1) or (D_dichotoma_M_contig369_12378_1) or (D_dichotoma_M_contig1329_2524_1) or (D_dichotoma_M_contig754_18383_1) or (D_dichotoma_M_contig1454_3322_1) or (D_dichotoma_M_contig2626_9049_1) or (D_dichotoma_M_contig1380_2819_1) or (D_dichotoma_M_contig1421_3097_1) or (D_dichotoma_M_contig1421_3100_1) or (D_dichotoma_M_contig1421_3099_1)

3. RXN-15560
   a [HECT-type E3 ubiquitin transferase]-S-ubiquitinyl-L-cysteine + a [protein]-L-lysine -> a [HECT-type E3 ubiquitin transferase]-L-cysteine + a [protein]-N6-monoubiquitinyl-L-lysine + H+  (cytosol)
   Genes: (D_dichotoma_M_contig515_15572_1) or (D_dichotoma_M_contig1070_635_1 and D_dichotoma_M_contig1070_636_1) or (D_dichotoma_M_contig313_10829_1) or (D_dichotoma_M_contig1926_5896_1) or (D_dichotoma_M_contig630_17240_1) or (D_dichotoma_M_contig95_20223_1) or (D_dichotoma_M_contig808_18921_1) or (D_dichotoma_M_contig191_5820_1) or (D_dichotoma_M_contig2166_7176_1) or (D_dichotoma_M_contig100_93_1) or (D_dichotoma_M_contig1096_825_1) or (D_dichotoma_M_contig1421_3098_1) or (D_dichotoma_M_contig1906_5799_1) or (D_dichotoma_M_contig3142_10868_1) or (D_dichotoma_M_contig483_14949_1) or (D_dichotoma_M_contig884_19604_1 and D_dichotoma_M_contig884_19605_1) or (D_dichotoma_M_contig95_20221_1) or (D_dichotoma_M_contig654_17469_1) or (D_dichotoma_M_contig96_20300_1) or (D_dichotoma_M_contig402_13212_1) or (D_dichotoma_M_contig439_14049_1 and D_dichotoma_M_contig439_14050_1) or (D_dichotoma_M_contig1421_3098_1 and D_dichotoma_M_contig1421_3097_1 and D_dichotoma_M_contig3092_10700_1 and D_dichotoma_M_contig1163_1354_1) or (D_dichotoma_M_contig341_11631_1) or (D_dichotoma_M_contig300_10423_1) or (D_dichotoma_M_contig1366_2728_1) or (D_dichotoma_M_contig515_15572_1 and D_dichotoma_M_contig201_6376_1) or (D_dichotoma_M_contig449_14238_1 and D_dichotoma_M_contig449_14239_1 and D_dichotoma_M_contig449_14237_1) or (D_dichotoma_M_contig166_4564_1) or (D_dichotoma_M_contig307_10619_1 and D_dichotoma_M_contig307_10617_1) or (D_dichotoma_M_contig13_2312_1) or (D_dichotoma_M_contig1089_761_1) or (D_dichotoma_M_contig602_16905_1) or (D_dichotoma_M_contig911_19858_1) or (D_dichotoma_M_contig884_19603_1) or (D_dichotoma_M_contig2979_10289_1) or (D_dichotoma_M_contig2522_8691_1) or (D_dichotoma_M_contig884_19604_1) or (D_dichotoma_M_contig100_93_1 and D_dichotoma_M_contig328_11289_1) or (D_dichotoma_M_contig201_6376_1) or (D_dichotoma_M_contig1421_3098_1 and D_dichotoma_M_contig1421_3097_1 and D_dichotoma_M_contig1163_1354_1) or (D_dichotoma_M_contig630_17239_1 and D_dichotoma_M_contig630_17240_1) or (D_dichotoma_M_contig449_14237_1) or (D_dichotoma_M_contig2208_7375_1) or (D_dichotoma_M_contig449_14239_1) or (D_dichotoma_M_contig323_11148_1) or (D_dichotoma_M_contig96_20300_1 and D_dichotoma_M_contig96_20299_1) or (D_dichotoma_M_contig246_8442_1) or (D_dichotoma_M_contig439_14050_1) or (D_dichotoma_M_contig94_20147_1) or (D_dichotoma_M_contig511_15513_1) or (D_dichotoma_M_contig569_16450_1) or (D_dichotoma_M_contig1005_138_1) or (D_dichotoma_M_contig2189_7268_1) or (D_dichotoma_M_contig2029_6461_1) or (D_dichotoma_M_contig1742_4999_1) or (D_dichotoma_M_contig53_15829_1) or (D_dichotoma_M_contig654_17473_1) or (D_dichotoma_M_contig166_4567_1) or (D_dichotoma_M_contig1421_3098_1 and D_dichotoma_M_contig1421_3097_1) or (D_dichotoma_M_contig1421_3101_1) or (D_dichotoma_M_contig149_3504_1) or (D_dichotoma_M_contig70_17895_1 and D_dichotoma_M_contig70_17896_1) or (D_dichotoma_M_contig569_16450_1 and D_dichotoma_M_contig2259_7566_1) or (D_dichotoma_M_contig453_14356_1) or (D_dichotoma_M_contig1229_1811_1 and D_dichotoma_M_contig1073_649_1) or (D_dichotoma_M_contig1250_1957_1) or (D_dichotoma_M_contig2116_6937_1) or (D_dichotoma_M_contig912_19870_1) or (D_dichotoma_M_contig369_12378_1) or (D_dichotoma_M_contig1329_2524_1) or (D_dichotoma_M_contig754_18383_1) or (D_dichotoma_M_contig1454_3322_1) or (D_dichotoma_M_contig2626_9049_1) or (D_dichotoma_M_contig1380_2819_1) or (D_dichotoma_M_contig1421_3097_1) or (D_dichotoma_M_contig1421_3100_1) or (D_dichotoma_M_contig1421_3099_1)

4. RXN-15561
   an [E2 ubiquitin-conjugating enzyme]-S-ubiquitinyl-L-cysteine + a [protein]-L-lysine -> an [E2 ubiquitin-conjugating enzyme]-L-cysteine + a [protein]-N6-monoubiquitinyl-L-lysine + H+  (cytosol)
   Genes: (D_dichotoma_M_contig2283_7679_1) or (D_dichotoma_M_contig92_19942_1) or (D_dichotoma_M_contig1115_985_1) or (D_dichotoma_M_contig1057_531_1) or (D_dichotoma_M_contig1583_4040_1) or (D_dichotoma_M_contig1154_1271_1) or (D_dichotoma_M_contig460_14517_1) or (D_dichotoma_M_contig2034_6496_1) or (D_dichotoma_M_contig27_9301_1) or (D_dichotoma_M_contig213_7013_1) or (D_dichotoma_M_contig277_9541_1) or (D_dichotoma_M_contig1777_5145_1) or (D_dichotoma_M_contig1046_467_1) or (D_dichotoma_M_contig354_11973_1) or (D_dichotoma_M_contig1754_5059_1) or (D_dichotoma_M_contig1291_2226_1) or (D_dichotoma_M_contig3660_12291_1) or (D_dichotoma_M_contig3237_11170_1) or (D_dichotoma_M_contig794_18765_1) or (D_dichotoma_M_contig361_12165_1) or (D_dichotoma_M_contig1598_4143_1) or (D_dichotoma_M_contig2735_9444_1) or (D_dichotoma_M_contig15_3583_1) or (D_dichotoma_M_contig882_19593_1) or (D_dichotoma_M_contig1747_5017_1) or (D_dichotoma_M_contig2407_8237_1) or (D_dichotoma_M_contig584_16684_1) or (D_dichotoma_M_contig191_5829_1) or (D_dichotoma_M_contig1602_4213_1) or (D_dichotoma_M_contig149_3500_1) or (D_dichotoma_M_contig553_16210_1) or (D_dichotoma_M_contig1380_2822_1) or (D_dichotoma_M_contig1580_4027_1) or (D_dichotoma_M_contig315_10888_1) or (D_dichotoma_M_contig1089_759_1) or (D_dichotoma_M_contig2391_8155_1) or (D_dichotoma_M_contig2496_8570_1) or (D_dichotoma_M_contig393_12959_1) or (D_dichotoma_M_contig3186_10987_1) or (D_dichotoma_M_contig1271_2098_1) or (D_dichotoma_M_contig162_4343_1) or (D_dichotoma_M_contig1482_3467_1) or (D_dichotoma_M_contig1245_1925_1) or (D_dichotoma_M_contig1794_5224_1) or (D_dichotoma_M_contig31_10725_1) or (D_dichotoma_M_contig890_19673_1) or (D_dichotoma_M_contig1538_3802_1) or (D_dichotoma_M_contig94_20136_1) or (D_dichotoma_M_contig426_13797_1) or (D_dichotoma_M_contig2440_8370_1) or (D_dichotoma_M_contig160_4192_1) or (D_dichotoma_M_contig1122_1046_1) or (D_dichotoma_M_contig412_13464_1) or (D_dichotoma_M_contig1749_5026_1) or (D_dichotoma_M_contig306_10599_1) or (D_dichotoma_M_contig717_18067_1) or (D_dichotoma_M_contig113_1082_1) or (D_dichotoma_M_contig1268_2071_1) or (D_dichotoma_M_contig193_5912_1) or (D_dichotoma_M_contig54_15992_1) or (D_dichotoma_M_contig1569_3974_1) or (D_dichotoma_M_contig429_13844_1) or (D_dichotoma_M_contig144_3224_1) or (D_dichotoma_M_contig2312_7834_1) or (D_dichotoma_M_contig1742_4997_1) or (D_dichotoma_M_contig223_7455_1) or (D_dichotoma_M_contig861_19387_1) or (D_dichotoma_M_contig3245_11192_1 and D_dichotoma_M_contig1958_6040_1 and D_dichotoma_M_contig3245_11191_1) or (D_dichotoma_M_contig149_3504_1) or (D_dichotoma_M_contig3426_11666_1) or (D_dichotoma_M_contig100_77_1) or (D_dichotoma_M_contig2658_9151_1) or (D_dichotoma_M_contig175_5040_1) or (D_dichotoma_M_contig364_12247_1) or (D_dichotoma_M_contig538_15962_1) or (D_dichotoma_M_contig2574_8854_1) or (D_dichotoma_M_contig1012_190_1) or (D_dichotoma_M_contig2249_7535_1) or (D_dichotoma_M_contig2679_9239_1) or (D_dichotoma_M_contig592_16790_1) or (D_dichotoma_M_contig2589_8905_1) or (D_dichotoma_M_contig575_16548_1) or (D_dichotoma_M_contig606_16950_1) or (D_dichotoma_M_contig1588_4070_1) or (D_dichotoma_M_contig749_18318_1) or (D_dichotoma_M_contig227_7625_1) or (D_dichotoma_M_contig371_12432_1) or (D_dichotoma_M_contig1012_191_1) or (D_dichotoma_M_contig592_16789_1 and D_dichotoma_M_contig592_16790_1) or (D_dichotoma_M_contig13_2282_1) or (D_dichotoma_M_contig3173_10953_1 and D_dichotoma_M_contig1010_182_1) or (D_dichotoma_M_contig5_15271_1) or (D_dichotoma_M_contig3388_11548_1) or (D_dichotoma_M_contig1380_2819_1) or (D_dichotoma_M_contig3188_10990_1) or (D_dichotoma_M_contig1190_1541_1) or (D_dichotoma_M_contig407_13334_1) or (D_dichotoma_M_contig114_1166_1) or (D_dichotoma_M_contig961_20331_1) or (D_dichotoma_M_contig1627_4379_1) or (D_dichotoma_M_contig2522_8691_1) or (D_dichotoma_M_contig606_16950_1 and D_dichotoma_M_contig1057_531_1) or (D_dichotoma_M_contig259_8920_1) or (D_dichotoma_M_contig3912_12936_1) or (D_dichotoma_M_contig693_17811_1) or (D_dichotoma_M_contig869_19446_1) or (D_dichotoma_M_contig621_17110_1) or (D_dichotoma_M_contig1291_2226_1 and D_dichotoma_M_contig1291_2225_1) or (D_dichotoma_M_contig1131_1113_1) or (D_dichotoma_M_contig421_13679_1) or (D_dichotoma_M_contig4126_13494_1 and D_dichotoma_M_contig371_12432_1) or (D_dichotoma_M_contig825_19058_1) or (D_dichotoma_M_contig717_18067_1 and D_dichotoma_M_contig717_18068_1) or (D_dichotoma_M_contig1339_2573_1) or (D_dichotoma_M_contig1280_2144_1) or (D_dichotoma_M_contig884_19603_1) or (D_dichotoma_M_contig327_11232_1 and D_dichotoma_M_contig3186_10987_1) or (D_dichotoma_M_contig1124_1058_1) or (D_dichotoma_M_contig159_4087_1) or (D_dichotoma_M_contig66_17523_1) or (D_dichotoma_M_contig89_19655_1) or (D_dichotoma_M_contig2626_9049_1) or (D_dichotoma_M_contig890_19671_1) or (D_dichotoma_M_contig575_16548_1 and D_dichotoma_M_contig1772_5132_1) or (D_dichotoma_M_contig654_17476_1) or (D_dichotoma_M_contig3031_10522_1) or (D_dichotoma_M_contig1017_232_1) or (D_dichotoma_M_contig177_5124_1) or (D_dichotoma_M_contig2496_8570_1 and D_dichotoma_M_contig1507_3629_1) or (D_dichotoma_M_contig1148_1222_1) or (D_dichotoma_M_contig100_93_1) or (D_dichotoma_M_contig412_13462_1) or (D_dichotoma_M_contig2078_6747_1) or (D_dichotoma_M_contig593_16797_1) or (D_dichotoma_M_contig890_19672_1) or (D_dichotoma_M_contig137_2752_1) or (D_dichotoma_M_contig458_14457_1) or (D_dichotoma_M_contig137_2752_1 and D_dichotoma_M_contig137_2753_1) or (D_dichotoma_M_contig361_12167_1 and D_dichotoma_M_contig361_12165_1) or (D_dichotoma_M_contig1266_2057_1) or (D_dichotoma_M_contig5_15266_1 and D_dichotoma_M_contig5_15268_1) or (D_dichotoma_M_contig1577_4006_1) or (D_dichotoma_M_contig165_4501_1) or (D_dichotoma_M_contig592_16789_1) or (D_dichotoma_M_contig3245_11192_1 and D_dichotoma_M_contig1958_6040_1 and D_dichotoma_M_contig3245_11191_1 and D_dichotoma_M_contig1958_6039_1) or (D_dichotoma_M_contig1220_1776_1) or (D_dichotoma_M_contig1772_5132_1) or (D_dichotoma_M_contig693_17812_1) or (D_dichotoma_M_contig227_7627_1) or (D_dichotoma_M_contig285_9835_1) or (D_dichotoma_M_contig137_2753_1) or (D_dichotoma_M_contig1566_3966_1) or (D_dichotoma_M_contig2319_7857_1) or (D_dichotoma_M_contig2349_7980_1) or (D_dichotoma_M_contig502_15349_1) or (D_dichotoma_M_contig798_18813_1) or (D_dichotoma_M_contig224_7493_1) or (D_dichotoma_M_contig1598_4150_1) or (D_dichotoma_M_contig1005_137_1) or (D_dichotoma_M_contig172_4898_1) or (D_dichotoma_M_contig1660_4577_1) or (D_dichotoma_M_contig460_14517_1 and D_dichotoma_M_contig149_3500_1) or (D_dichotoma_M_contig717_18068_1) or (D_dichotoma_M_contig1507_3629_1) or (D_dichotoma_M_contig1012_189_1) or (D_dichotoma_M_contig659_17517_1) or (D_dichotoma_M_contig341_11631_1) or (D_dichotoma_M_contig123_1818_1) or (D_dichotoma_M_contig884_19604_1 and D_dichotoma_M_contig884_19605_1) or (D_dichotoma_M_contig2645_9101_1) or (D_dichotoma_M_contig1319_2452_1) or (D_dichotoma_M_contig1115_984_1) or (D_dichotoma_M_contig2991_10328_1) or (D_dichotoma_M_contig697_17841_1) or (D_dichotoma_M_contig54_16003_1) or (D_dichotoma_M_contig1083_711_1) or (D_dichotoma_M_contig699_17852_1) or (D_dichotoma_M_contig548_16132_1) or (D_dichotoma_M_contig1057_527_1) or (D_dichotoma_M_contig4126_13493_1) or (D_dichotoma_M_contig2111_6921_1) or (D_dichotoma_M_contig2458_8433_1) or (D_dichotoma_M_contig1851_5524_1)

5. UBIQUITIN--PROTEIN-LIGASE-RXN
   ATP + an [E1 ubiquitin-activating enzyme]-L-cysteine + a [ubiquitin] C-terminal glycine -> an [E1 ubiquitin-activating enzyme]-S-ubiquitinyl-L-cysteine + AMP + diphosphate  (cytosol)
   Genes: (D_dichotoma_M_contig481_14920_1) or (D_dichotoma_M_contig1856_5540_1) or (D_dichotoma_M_contig1483_3473_1) or (D_dichotoma_M_contig553_16207_1) or (D_dichotoma_M_contig1811_5363_1) or (D_dichotoma_M_contig267_9198_1) or (D_dichotoma_M_contig11_857_1) or (D_dichotoma_M_contig655_17491_1 and D_dichotoma_M_contig655_17492_1) or (D_dichotoma_M_contig688_17751_1) or (D_dichotoma_M_contig655_17491_1) or (D_dichotoma_M_contig11_870_1) or (D_dichotoma_M_contig1047_470_1) or (D_dichotoma_M_contig2877_9927_1) or (D_dichotoma_M_contig912_19871_1) or (D_dichotoma_M_contig796_18778_1) or (D_dichotoma_M_contig1926_5896_1) or (D_dichotoma_M_contig515_15572_1 and D_dichotoma_M_contig201_6376_1) or (D_dichotoma_M_contig1588_4073_1) or (D_dichotoma_M_contig195_6010_1) or (D_dichotoma_M_contig1023_293_1 and D_dichotoma_M_contig487_15021_1) or (D_dichotoma_M_contig11_869_1) or (D_dichotoma_M_contig267_9204_1) or (D_dichotoma_M_contig19_5764_1) or (D_dichotoma_M_contig655_17492_1) or (D_dichotoma_M_contig2703_9338_1) or (D_dichotoma_M_contig390_12901_1) or (D_dichotoma_M_contig890_19670_1) or (D_dichotoma_M_contig26_8959_1) or (D_dichotoma_M_contig400_13170_1)

6. RXN-16314
   an [E1 ubiquitin-activating enzyme]-S-ubiquitinyl-L-cysteine + an [(E3-independent) E2 ubiquitin-conjugating enzyme]-L-cysteine -> an [E1 ubiquitin-activating enzyme]-L-cysteine + an [(E3-independent) E2 ubiquitin-conjugating enzyme]-S-ubiquitinyl-L-cysteine  (cytosol)
   Genes: (D_dichotoma_M_contig3077_10637_1 and D_dichotoma_M_contig900_19772_1) or (D_dichotoma_M_contig360_12146_1) or (D_dichotoma_M_contig360_12147_1)

7. RXN-16313
   an [(E3-independent) E2 ubiquitin-conjugating enzyme]-S-ubiquitinyl-L-cysteine + a [protein]-L-lysine -> a [protein]-N6-monoubiquitinyl-L-lysine + an [(E3-independent) E2 ubiquitin-conjugating enzyme]-L-cysteine + H+  (cytosol)
   Genes: (D_dichotoma_M_contig3077_10637_1 and D_dichotoma_M_contig900_19772_1) or (D_dichotoma_M_contig360_12146_1) or (D_dichotoma_M_contig360_12147_1)

Genes: D_dichotoma_M_contig1047_470_1, D_dichotoma_M_contig26_8949_1, D_dichotoma_M_contig195_6010_1, D_dichotoma_M_contig870_19473_1, D_dichotoma_M_contig1232_1844_1, D_dichotoma_M_contig912_19871_1, D_dichotoma_M_contig1097_827_1, D_dichotoma_M_contig1281_2147_1, D_dichotoma_M_contig76_18440_1, D_dichotoma_M_contig194_5978_1, D_dichotoma_M_contig1078_676_1, D_dichotoma_M_contig256_8806_1, D_dichotoma_M_contig836_19171_1, D_dichotoma_M_contig1588_4073_1, D_dichotoma_M_contig796_18778_1, D_dichotoma_M_contig334_11449_1, D_dichotoma_M_contig4554_14407_1, D_dichotoma_M_contig390_12901_1, D_dichotoma_M_contig486_14995_1, D_dichotoma_M_contig331_11384_1, D_dichotoma_M_contig1128_1080_1, D_dichotoma_M_contig1963_6076_1, D_dichotoma_M_contig237_8066_1, D_dichotoma_M_contig1023_293_1, D_dichotoma_M_contig487_15021_1, D_dichotoma_M_contig19_5746_1, D_dichotoma_M_contig2560_8810_1, D_dichotoma_M_contig193_5919_1, D_dichotoma_M_contig1288_2196_1, D_dichotoma_M_contig870_19475_1, D_dichotoma_M_contig1926_5896_1, D_dichotoma_M_contig515_15572_1, D_dichotoma_M_contig201_6376_1, D_dichotoma_M_contig939_20116_1, D_dichotoma_M_contig359_12087_1, D_dichotoma_M_contig11_870_1, D_dichotoma_M_contig11_857_1, D_dichotoma_M_contig1811_5363_1, D_dichotoma_M_contig323_11148_1, D_dichotoma_M_contig130_2336_1, D_dichotoma_M_contig1229_1811_1, D_dichotoma_M_contig1073_649_1, D_dichotoma_M_contig710_18015_1, D_dichotoma_M_contig56_16342_1, D_dichotoma_M_contig2229_7448_1, D_dichotoma_M_contig297_10258_1, D_dichotoma_M_contig808_18921_1, D_dichotoma_M_contig630_17240_1, D_dichotoma_M_contig95_20221_1, D_dichotoma_M_contig95_20223_1, D_dichotoma_M_contig449_14237_1, D_dichotoma_M_contig191_5820_1, D_dichotoma_M_contig402_13212_1, D_dichotoma_M_contig654_17469_1, D_dichotoma_M_contig313_10829_1, D_dichotoma_M_contig13_2312_1, D_dichotoma_M_contig96_20300_1, D_dichotoma_M_contig100_93_1, D_dichotoma_M_contig3142_10868_1, D_dichotoma_M_contig1906_5799_1, D_dichotoma_M_contig884_19604_1, D_dichotoma_M_contig911_19858_1, D_dichotoma_M_contig483_14949_1, D_dichotoma_M_contig1070_635_1, D_dichotoma_M_contig1070_636_1, D_dichotoma_M_contig2166_7176_1, D_dichotoma_M_contig1096_825_1, D_dichotoma_M_contig1421_3098_1, D_dichotoma_M_contig884_19605_1, D_dichotoma_M_contig439_14049_1, D_dichotoma_M_contig439_14050_1, D_dichotoma_M_contig1421_3097_1, D_dichotoma_M_contig3092_10700_1, D_dichotoma_M_contig1163_1354_1, D_dichotoma_M_contig341_11631_1, D_dichotoma_M_contig300_10423_1, D_dichotoma_M_contig1366_2728_1, D_dichotoma_M_contig449_14238_1, D_dichotoma_M_contig449_14239_1, D_dichotoma_M_contig166_4564_1, D_dichotoma_M_contig307_10619_1, D_dichotoma_M_contig307_10617_1, D_dichotoma_M_contig1089_761_1, D_dichotoma_M_contig602_16905_1, D_dichotoma_M_contig884_19603_1, D_dichotoma_M_contig2979_10289_1, D_dichotoma_M_contig2522_8691_1, D_dichotoma_M_contig2208_7375_1, D_dichotoma_M_contig96_20299_1, D_dichotoma_M_contig246_8442_1, D_dichotoma_M_contig94_20147_1, D_dichotoma_M_contig511_15513_1, D_dichotoma_M_contig569_16450_1, D_dichotoma_M_contig1005_138_1, D_dichotoma_M_contig2189_7268_1, D_dichotoma_M_contig2029_6461_1, D_dichotoma_M_contig1742_4999_1, D_dichotoma_M_contig328_11289_1, D_dichotoma_M_contig630_17239_1, D_dichotoma_M_contig53_15829_1, D_dichotoma_M_contig654_17473_1, D_dichotoma_M_contig166_4567_1, D_dichotoma_M_contig1421_3101_1, D_dichotoma_M_contig149_3504_1, D_dichotoma_M_contig70_17895_1, D_dichotoma_M_contig70_17896_1, D_dichotoma_M_contig2259_7566_1, D_dichotoma_M_contig453_14356_1, D_dichotoma_M_contig1250_1957_1, D_dichotoma_M_contig2116_6937_1, D_dichotoma_M_contig912_19870_1, D_dichotoma_M_contig369_12378_1, D_dichotoma_M_contig1329_2524_1, D_dichotoma_M_contig754_18383_1, D_dichotoma_M_contig1454_3322_1, D_dichotoma_M_contig2626_9049_1, D_dichotoma_M_contig1380_2819_1, D_dichotoma_M_contig1421_3100_1, D_dichotoma_M_contig1421_3099_1, D_dichotoma_M_contig2283_7679_1, D_dichotoma_M_contig92_19942_1, D_dichotoma_M_contig1115_985_1, D_dichotoma_M_contig1057_531_1, D_dichotoma_M_contig1583_4040_1, D_dichotoma_M_contig1154_1271_1, D_dichotoma_M_contig460_14517_1, D_dichotoma_M_contig2034_6496_1, D_dichotoma_M_contig27_9301_1, D_dichotoma_M_contig213_7013_1, D_dichotoma_M_contig277_9541_1, D_dichotoma_M_contig1777_5145_1, D_dichotoma_M_contig1046_467_1, D_dichotoma_M_contig354_11973_1, D_dichotoma_M_contig1754_5059_1, D_dichotoma_M_contig1291_2226_1, D_dichotoma_M_contig3660_12291_1, D_dichotoma_M_contig3237_11170_1, D_dichotoma_M_contig794_18765_1, D_dichotoma_M_contig361_12165_1, D_dichotoma_M_contig1598_4143_1, D_dichotoma_M_contig2735_9444_1, D_dichotoma_M_contig15_3583_1, D_dichotoma_M_contig882_19593_1, D_dichotoma_M_contig1747_5017_1, D_dichotoma_M_contig2407_8237_1, D_dichotoma_M_contig584_16684_1, D_dichotoma_M_contig191_5829_1, D_dichotoma_M_contig1602_4213_1, D_dichotoma_M_contig149_3500_1, D_dichotoma_M_contig553_16210_1, D_dichotoma_M_contig1380_2822_1, D_dichotoma_M_contig1580_4027_1, D_dichotoma_M_contig315_10888_1, D_dichotoma_M_contig1089_759_1, D_dichotoma_M_contig2391_8155_1, D_dichotoma_M_contig2496_8570_1, D_dichotoma_M_contig393_12959_1, D_dichotoma_M_contig3186_10987_1, D_dichotoma_M_contig1271_2098_1, D_dichotoma_M_contig162_4343_1, D_dichotoma_M_contig1482_3467_1, D_dichotoma_M_contig1245_1925_1, D_dichotoma_M_contig1794_5224_1, D_dichotoma_M_contig31_10725_1, D_dichotoma_M_contig890_19673_1, D_dichotoma_M_contig1538_3802_1, D_dichotoma_M_contig94_20136_1, D_dichotoma_M_contig426_13797_1, D_dichotoma_M_contig2440_8370_1, D_dichotoma_M_contig160_4192_1, D_dichotoma_M_contig1122_1046_1, D_dichotoma_M_contig412_13464_1, D_dichotoma_M_contig1749_5026_1, D_dichotoma_M_contig306_10599_1, D_dichotoma_M_contig717_18067_1, D_dichotoma_M_contig113_1082_1, D_dichotoma_M_contig1268_2071_1, D_dichotoma_M_contig193_5912_1, D_dichotoma_M_contig54_15992_1, D_dichotoma_M_contig1569_3974_1, D_dichotoma_M_contig429_13844_1, D_dichotoma_M_contig144_3224_1, D_dichotoma_M_contig2312_7834_1, D_dichotoma_M_contig1742_4997_1, D_dichotoma_M_contig223_7455_1, D_dichotoma_M_contig861_19387_1, D_dichotoma_M_contig3245_11192_1, D_dichotoma_M_contig1958_6040_1, D_dichotoma_M_contig3245_11191_1, D_dichotoma_M_contig3426_11666_1, D_dichotoma_M_contig100_77_1, D_dichotoma_M_contig2658_9151_1, D_dichotoma_M_contig175_5040_1, D_dichotoma_M_contig364_12247_1, D_dichotoma_M_contig538_15962_1, D_dichotoma_M_contig2574_8854_1, D_dichotoma_M_contig1012_190_1, D_dichotoma_M_contig2249_7535_1, D_dichotoma_M_contig2679_9239_1, D_dichotoma_M_contig592_16790_1, D_dichotoma_M_contig2589_8905_1, D_dichotoma_M_contig575_16548_1, D_dichotoma_M_contig606_16950_1, D_dichotoma_M_contig1588_4070_1, D_dichotoma_M_contig749_18318_1, D_dichotoma_M_contig227_7625_1, D_dichotoma_M_contig371_12432_1, D_dichotoma_M_contig1012_191_1, D_dichotoma_M_contig592_16789_1, D_dichotoma_M_contig13_2282_1, D_dichotoma_M_contig3173_10953_1, D_dichotoma_M_contig1010_182_1, D_dichotoma_M_contig5_15271_1, D_dichotoma_M_contig3388_11548_1, D_dichotoma_M_contig3188_10990_1, D_dichotoma_M_contig1190_1541_1, D_dichotoma_M_contig407_13334_1, D_dichotoma_M_contig114_1166_1, D_dichotoma_M_contig961_20331_1, D_dichotoma_M_contig1627_4379_1, D_dichotoma_M_contig259_8920_1, D_dichotoma_M_contig3912_12936_1, D_dichotoma_M_contig693_17811_1, D_dichotoma_M_contig869_19446_1, D_dichotoma_M_contig621_17110_1, D_dichotoma_M_contig1291_2225_1, D_dichotoma_M_contig1131_1113_1, D_dichotoma_M_contig421_13679_1, D_dichotoma_M_contig4126_13494_1, D_dichotoma_M_contig825_19058_1, D_dichotoma_M_contig717_18068_1, D_dichotoma_M_contig1339_2573_1, D_dichotoma_M_contig1280_2144_1, D_dichotoma_M_contig327_11232_1, D_dichotoma_M_contig1124_1058_1, D_dichotoma_M_contig159_4087_1, D_dichotoma_M_contig66_17523_1, D_dichotoma_M_contig89_19655_1, D_dichotoma_M_contig890_19671_1, D_dichotoma_M_contig1772_5132_1, D_dichotoma_M_contig654_17476_1, D_dichotoma_M_contig3031_10522_1, D_dichotoma_M_contig1017_232_1, D_dichotoma_M_contig177_5124_1, D_dichotoma_M_contig1507_3629_1, D_dichotoma_M_contig1148_1222_1, D_dichotoma_M_contig412_13462_1, D_dichotoma_M_contig2078_6747_1, D_dichotoma_M_contig593_16797_1, D_dichotoma_M_contig890_19672_1, D_dichotoma_M_contig137_2752_1, D_dichotoma_M_contig458_14457_1, D_dichotoma_M_contig137_2753_1, D_dichotoma_M_contig361_12167_1, D_dichotoma_M_contig1266_2057_1, D_dichotoma_M_contig5_15266_1, D_dichotoma_M_contig5_15268_1, D_dichotoma_M_contig1577_4006_1, D_dichotoma_M_contig165_4501_1, D_dichotoma_M_contig1958_6039_1, D_dichotoma_M_contig1220_1776_1, D_dichotoma_M_contig693_17812_1, D_dichotoma_M_contig227_7627_1, D_dichotoma_M_contig285_9835_1, D_dichotoma_M_contig1566_3966_1, D_dichotoma_M_contig2319_7857_1, D_dichotoma_M_contig2349_7980_1, D_dichotoma_M_contig502_15349_1, D_dichotoma_M_contig798_18813_1, D_dichotoma_M_contig224_7493_1, D_dichotoma_M_contig1598_4150_1, D_dichotoma_M_contig1005_137_1, D_dichotoma_M_contig172_4898_1, D_dichotoma_M_contig1660_4577_1, D_dichotoma_M_contig1012_189_1, D_dichotoma_M_contig659_17517_1, D_dichotoma_M_contig123_1818_1, D_dichotoma_M_contig2645_9101_1, D_dichotoma_M_contig1319_2452_1, D_dichotoma_M_contig1115_984_1, D_dichotoma_M_contig2991_10328_1, D_dichotoma_M_contig697_17841_1, D_dichotoma_M_contig54_16003_1, D_dichotoma_M_contig1083_711_1, D_dichotoma_M_contig699_17852_1, D_dichotoma_M_contig548_16132_1, D_dichotoma_M_contig1057_527_1, D_dichotoma_M_contig4126_13493_1, D_dichotoma_M_contig2111_6921_1, D_dichotoma_M_contig2458_8433_1, D_dichotoma_M_contig1851_5524_1, D_dichotoma_M_contig3077_10637_1, D_dichotoma_M_contig900_19772_1, D_dichotoma_M_contig360_12146_1, D_dichotoma_M_contig360_12147_1, D_dichotoma_M_contig481_14920_1, D_dichotoma_M_contig1856_5540_1, D_dichotoma_M_contig1483_3473_1, D_dichotoma_M_contig553_16207_1, D_dichotoma_M_contig267_9198_1, D_dichotoma_M_contig655_17491_1, D_dichotoma_M_contig655_17492_1, D_dichotoma_M_contig688_17751_1, D_dichotoma_M_contig2877_9927_1, D_dichotoma_M_contig11_869_1, D_dichotoma_M_contig267_9204_1, D_dichotoma_M_contig19_5764_1, D_dichotoma_M_contig2703_9338_1, D_dichotoma_M_contig890_19670_1, D_dichotoma_M_contig26_8959_1, D_dichotoma_M_contig400_13170_1

Subsystem: protein ubiquitination